Phenylalanine metabolism in Arsenicicoccus cauae
Subsystem of 2663847.3 (emmamglass/ProbioticsAndWomensHealth), a genome-scale metabolic model of Arsenicicoccus cauae. It holds 16 reactions and 31 genes.
The model file names no subsystems; reactions are grouped by the subsystem or pathway that their identifiers have in BiGG, VMH, KEGG or MetaCyc, so a group may be only a fragment of its pathway.
The model names genes by KEGG entries, such as acry:AC20117_01625. These are probably homologs, not this organism's own genes.

1. Succinyl-CoA:acetyl-CoA C-acyltransferase (rxn00598_c), EC 2.3.1.-, 2.3.1.16, 2.3.1.174
   Acetyl-CoA + Succinyl-CoA <-> 3-Oxoadipyl-CoA + CoA  (cytosol)
   Genes: acry:AC20117_01625 or jli:EXU32_11230 or hdi:HDIA_0301

2. 3-Hydroxyadipyl-Coa Dehydrogenase (rxn37809_c), EC 1.1.1.157, 1.1.1.35
   (3S)-3-Hydroxyadipyl-CoA + NAD <-> NADH + H+ + 3-Oxoadipyl-CoA  (cytosol)
   Genes: ars:ADJ73_03420 or ars:ADJ73_15680

3. 3-phenylpropanoate,NADH:oxygen oxidoreductase (2,3-hydroxylating) (rxn04597_c), EC 1.14.12.19
   Phenylpropanoate + NADH + O2 + H+ -> cis-3-(3-carboxyethyl)-3,5-cyclohexadiene-1,2-diol + NAD  (cytosol)
   Genes: ars:ADJ73_13070 or mix:AB663_001490 or rub:GBA63_09830

4. Phenylalanine Transaminase (rxn38254_c), EC 2.6.1.1, 2.6.1.5, 2.6.1.57
   Phenylpyruvate + L-Glutamate <-> L-Phenylalanine + 2-Oxoglutarate  (cytosol)
   Genes: dco:SAMEA4475696_1929 or ars:ADJ73_10815 or ars:ADJ73_03290 or cphy:B5808_18580

5. L-Phenylalanine Ammonia-Lyase (Trans-Cinnamate-Forming) (rxn00495_c), EC 4.3.1.24, 4.3.1.25, 4.3.1.5
   L-Phenylalanine -> (E)-Cinnamate + NH3  (cytosol)

6. trans-Cinnamate,NADH:oxygen oxidoreductase (2,3-hydroxylating) (rxn04598_c), EC 1.14.12.19
   (E)-Cinnamate + NADH + O2 + H+ -> cis-3-(3-Carboxyethenyl)-3,5-cyclohexadiene-1,2-diol + NAD  (cytosol)
   Genes: ars:ADJ73_13070 or mix:AB663_001490 or rub:GBA63_09830

7. rxn01039 (rxn01039_c)
   NADH + Acetate + 2 H+ + Benzoate <-> 2 H2O + NAD + (E)-Cinnamate  (cytosol)

8. 2,3-Dehydroadipyl-Coa Hydratase (rxn37816_c), EC 4.2.1.17
   (3S)-3-Hydroxyadipyl-CoA <-> 5-Carboxy-2-pentenoyl-CoA + H2O  (cytosol)
   Genes: ars:ADJ73_09305 or ars:ADJ73_08855 or dex:HWD60_13890

9. Phenylpyruvate Dioxygenase (rxn38314_c), EC 1.13.11.27
   O2 + Phenylpyruvate -> 2-Hydroxyphenylacetate + CO2  (cytosol)
   Genes: apn:Asphe3_38870 or ars:ADJ73_09360

10. Caffeoyl-CoA O-methyltransferase (rxn33688_c), EC 2.1.1.104
   Caffeoyl-CoA + S-Adenosyl-L-methionine <-> Feruloyl-CoA + S-Adenosyl-homocysteine + H+  (cytosol)
   Genes: mhd:Marky_1547

11. 2-phenylacetamide amidohydrolase (rxn32389_c), EC 3.5.1.4
   2-Phenylacetamide + H2O + H+ <-> NH3 + PACT  (cytosol)
   Genes: ars:ADJ73_03865 or lagg:B0E33_10030 or vei:Veis_0353

12. Phenylacetate-Coa Ligase (rxn30045_c), EC 6.2.1.30
   ATP + CoA + PACT -> PPi + AMP + 2 H+ + Phenylacetyl-CoA  (cytosol)
   Genes: dwd:DSCW_47150 or dba:Dbac_1405

13. Phenylacetyl-Coa:Oxygen Oxidoreductase (1,2-Epoxidizing) (rxn16679_c), EC 1.14.13.149
   NADPH + O2 + Phenylacetyl-CoA + H+ -> NADP + 2-(1,2-Epoxy-1,2-dihydrophenyl)acetyl-CoA + H2O  (cytosol)
   Genes: keb:GXN75_05585 or ars:ADJ73_09980 or ars:ADJ73_09975 or ars:ADJ73_09970 or ars:ADJ73_09965 or ars:ADJ73_09960

14. R09840 (rxn16681_c), EC 3.1.2.-
   H2O + Phenylacetyl-CoA -> 2-phenylacetate + CoA + H+  (cytosol)
   Genes: ars:ADJ73_03425

15. 2-hydroxy-6-ketononotrienedioate hydrolase (rxn04604_c), EC 3.7.1.-, 3.7.1.14
   2-Hydroxy-6-ketononatrienedioate + H2O -> H+ + Fumarate + Oxopent-4-enoate  (cytosol)
   Genes: age:AA314_05449

16. 2-Hydroxy-6-Oxonona-2,4-Diene-1,9-Dioate Succinylhydrolase (rxn01895_c), EC 3.7.1.-, 3.7.1.14
   2-Hydroxy-6-oxonona-2,4-diene-1,9-dioate + H2O -> Succinate + H+ + Oxopent-4-enoate  (cytosol)
   Genes: age:AA314_05449